Cellular respiration > pyruvate oxidation
Durio zibethinus, MapMan bin assignment (PLAZA 5.0)

Identifier: 2.2
Parent bin: Cellular respiration
Child terms with annotated genes: Cellular respiration > pyruvate oxidation > mitochondrial pyruvate dehydrogenase complex (11)

Cellular respiration > pyruvate oxidation > mitochondrial pyruvate dehydrogenase complex (11):
Duzib160G0547, Duzib128G0990, Duzib248G0777, Duzib251G0722, Duzib248G1504, Duzib235G0059, Duzib212G0364, Duzib151G0855, Duzib151G0200, Duzib205G0081, Duzib192G0315
